PpGpp biosynthesis in Psychrobacter cryohalolentis K5

Class: Purine metabolism. Proteins placed by automatic annotation (unreviewed entries).

Other members. Genes: Pcryo_2005 (Q1Q971)
